Proteasome - Haloplanus rubicundus CBA1112
KEGG pathway haq03050
Organism: Haloplanus rubicundus CBA1112 (Prokaryotes > Archaea > Methanobacteriota > Haloplanus)
Derived from the reference map by orthology, which does not show that the pathway is active here.
Class: Genetic Information Processing > Folding, sorting and degradation

The proteasome is a protein-destroying apparatus involved in many essential cellular functions, such as regulation of cell cycle, cell differentiation, signal transduction pathways, antigen processing for appropriate immune responses, stress signaling, inflammatory responses, and apoptosis. It is capable of degrading a variety of cellular proteins in a rapid and timely fashion and most substrate proteins are modified by ubiquitin before their degradation by the proteasome. The proteasome is a large protein complex consisting of a proteolytic core called the 20S particle and ancillary factors that regulate its activity in various ways. The most common form is the 26S proteasome containing one 20S core particle and two 19S regulatory particles that enable the proteasome to degrade ubiquitinated proteins by an ATP-dependent mechanism. Another form is the immunoproteasome containing two 11S regulatory particles, PA28 alpha and PA28 beta, which are induced by interferon gamma under the conditions of intensified immune response. Other regulatory particles include PA28 gamma and PA200. Although PA28 gamma also belongs to a family of activators of the 20S proteasome, it is localized within the nucleus and forms a homoheptamer. PA28 gamma has been implicated in the regulation of cell cycle progression and apoptosis. PA200 has been identified as a large nuclear protein that stimulates proteasomal hydrolysis of peptides.

## Genes
DU484_04740: AAA family ATPase [K03420]
DU484_06955: AAA family ATPase [K03420]
psmA (DU484_11815): proteasome endopeptidase complex, archaeal, alpha subunit [K03432; EC 3.4.25.1]
DU484_01000: 20S proteasome subunit A/B [K03433; EC 3.4.25.1]
psmB (DU484_13600): proteasome endopeptidase complex, archaeal, beta subunit [K03433; EC 3.4.25.1]
